Lipoprotein biosynthesis (N-acyl transfer) in Martinezella hainanensis

Class: Protein modification. Proteins placed by automatic annotation (unreviewed entries).

Member: apolipoprotein N-acyltransferase (EC 2.3.1.269). Genes: lnt (GA0061100_108211, A0A1C3VVK9)
  N-terminal S-1,2-diacyl-sn-glyceryl-L-cysteinyl-[lipoprotein] + a glycerophospholipid = N-acyl-S-1,2-diacyl-sn-glyceryl-L-cysteinyl-[lipoprotein] + a 2-acyl-sn-glycero-3-phospholipid + H(+) [RHEA:48228]
